Pathway: Carbapenem biosynthesis - Pseudomonas bubulae
KEGG pathway pbub00332
Organism: Pseudomonas bubulae (Prokaryotes > Bacteria > other Gammaproteobacteria > Pseudomonas)
Derived from the reference map by orthology, which does not show that the pathway is active here.
Only part of this genome's gene assignments is listed here.
Class: Metabolism > Biosynthesis of other secondary metabolites

Carbapenems are broad-spectrum beta-lactam antibiotics, which are often considered as the antibiotics of last resort. A naturally occurring carbapenem, thienamycin, was first discovered in Streptomyces cattleya. This diagram shows how a simple carbapenem, carbapenem-3-carboxylate, is synthesized from malonyl-CoA and pyrroline-5-carboxylate. For structurally complex carbapenems, such as thienamycin, olivanic acid, epi-thienamycin and carbapenems of the OA-6129 group, uncertainty remains about the mechanism and timing for the inversion of the C-5 carbapenam bridgehead, the desaturation of the C-2/C-3 bond and the attachment of the C-2 and C-6 side chains.

## Reactions
* L-Glutamate => L-Glutamyl 5-phosphate. ATP + L-Glutamate <=> ADP + L-Glutamyl 5-phosphate (R00239, EC 2.7.2.11). Catalysed by glutamate 5-kinase: proB (V6B39_07755).
